Pathway: Glyoxylate and dicarboxylate metabolism - Pseudomonas nanhaiensis
KEGG pathway pnn00630
Organism: Pseudomonas nanhaiensis (Prokaryotes > Bacteria > other Gammaproteobacteria > Halopseudomonas)
Genes are placed on KEGG's reference pathway by orthology. The organism may not use every step.
Only part of this genome's gene assignments is listed here.
Class: Metabolism > Carbohydrate metabolism

[Glyoxylate cycle (module M00012, partly present)]
Step 1: Acetyl-CoA + Oxaloacetate <=> Citrate. Citrate + CoA <=> Acetyl-CoA + H2O + Oxaloacetate (R00351, EC 2.3.3.1, 2.3.3.5). Catalysed by citrate synthase: gltA (KEM63_06050); 2-methylcitrate synthase: prpC (KEM63_09375).
Step 2: Citrate <=> cis-Aconitate. Citrate <=> cis-Aconitate + H2O (R01325, EC 4.2.1.3). Catalysed by aconitate hydratase 2 / 2-methylisocitrate dehydratase: acnB (KEM63_08635); aconitate hydratase A / 2-methylisocitrate dehydratase: acnA (KEM63_05805).
Step 3: cis-Aconitate <=> Isocitrate. Isocitrate <=> cis-Aconitate + H2O (R01900, EC 4.2.1.3). Catalysed by aconitate hydratase 2 / 2-methylisocitrate dehydratase: acnB; aconitate hydratase A / 2-methylisocitrate dehydratase: acnA.
Step 4: Isocitrate => Glyoxylate. Isocitrate <=> Succinate + Glyoxylate (R00479, EC 4.1.3.1). Catalysed by isocitrate/methylisocitrate lyase: KEM63_07965.
Step 5: Acetyl-CoA + Glyoxylate <=> (S)-Malate. (S)-Malate + CoA <=> Acetyl-CoA + H2O + Glyoxylate (R00472, EC 2.3.3.9). Catalysed by malate synthase: KEM63_02260.
Step 6: (S)-Malate <=> Oxaloacetate. Reaction R00342.

[Further reactions]
* Acetyl-CoA => Acetoacetyl-CoA. 2 Acetyl-CoA <=> CoA + Acetoacetyl-CoA (R00238, EC 2.3.1.9). Catalysed by acetyl-CoA C-acetyltransferase: KEM63_02830, KEM63_05435, bktB (KEM63_08350), KEM63_14395.
* (R)-3-Hydroxybutanoyl-CoA => Crotonoyl-CoA. (R)-3-Hydroxybutanoyl-CoA <=> Crotonoyl-CoA + H2O (R03027, EC 4.2.1.55). Catalysed by 3-hydroxybutyryl-CoA dehydratase: KEM63_07375.
* 2-Phosphoglycolate => Glycolate. 2-Phosphoglycolate + H2O <=> Glycolate + Orthophosphate (R01334, EC 3.1.3.18). Catalysed by phosphoglycolate phosphatase: KEM63_01970, KEM63_08925.
* Hydrogen peroxide => Oxygen. 2 Hydrogen peroxide <=> Oxygen + 2 H2O (R00009, EC 1.11.1.6). Catalysed by catalase: KEM63_11140, KEM63_15275.
* Glycine => L-Serine. 5,10-Methylenetetrahydrofolate + Glycine + H2O <=> Tetrahydrofolate + L-Serine (R00945, EC 2.1.2.1). Catalysed by glycine hydroxymethyltransferase: KEM63_03580.
* Hydroxypyruvate => D-Glycerate. D-Glycerate + NAD+ <=> Hydroxypyruvate + NADH + H+ (R01388, EC 1.1.1.29). Catalysed by glycerate dehydrogenase: KEM63_14065.
* Glycine => Ammonia. Glycine + Tetrahydrofolate + NAD+ <=> 5,10-Methylenetetrahydrofolate + Ammonia + CO2 + NADH + H+ (R01221, EC 1.4.1.27). Catalysed by glycine cleavage system P protein (glycine dehydrogenase): gcvP (KEM63_02385); dihydrolipoyl dehydrogenase: lpdA (KEM63_06085); glycine cleavage system T protein (aminomethyltransferase): gcvT (KEM63_02375); glycine cleavage system H protein: gcvH (KEM63_02380).
* Formate <=> CO2. Formate + NAD+ <=> H+ + CO2 + NADH (R00519, EC 1.17.1.9). Catalysed by formate dehydrogenase major subunit: fdhF (KEM63_09700).
* Glycolate <=> Glyoxylate. Glycolate + NAD+ <=> Glyoxylate + NADH + H+ (R00717, EC 1.1.1.29). Catalysed by glycerate dehydrogenase: KEM63_14065.
* L-Glutamate => L-Glutamine. ATP + L-Glutamate + Ammonia <=> ADP + Orthophosphate + L-Glutamine (R00253, EC 6.3.1.2). Catalysed by glutamine synthetase: KEM63_00895, KEM63_00905, glnT (KEM63_14960), glnA (KEM63_15840), KEM63_16740.
* Hydroxypyruvate <=> 2-Hydroxy-3-oxopropanoate (R01394, EC 5.3.1.22). Catalysed by hydroxypyruvate isomerase: KEM63_04485.
* D-Glycerate => 2-Phospho-D-glycerate. D-Glycerate + ATP <=> 2-Phospho-D-glycerate + ADP (R08572, EC 2.7.1.165). Catalysed by glycerate 2-kinase: KEM63_10130.
* Acetate => Acetyl-CoA. ATP + Acetate + CoA <=> AMP + Diphosphate + Acetyl-CoA (R00235, EC 6.2.1.1). Catalysed by acetyl-CoA synthetase: acs (KEM63_14390).
* 4-Hydroxy-2-oxoglutarate <=> Pyruvate + Glyoxylate (R00470, EC 4.1.3.42). Catalysed by 2-dehydro-3-deoxyphosphogluconate aldolase / (4S)-4-hydroxy-2-oxoglutarate aldolase: eda (KEM63_04930).
* N-Formylderivatives => Formate. Formamide + H2O <=> Formate + Ammonia (R00524, EC 3.5.1.49). Catalysed by formamidase: KEM63_15570.
* N-Formylderivatives => Formate. 10-Formyltetrahydrofolate + H2O <=> Formate + Tetrahydrofolate (R00944, EC 3.5.1.10). Catalysed by formyltetrahydrofolate deformylase: purU (KEM63_04965).

[Modules complete in this genome]
* Glycine cleavage system (M00621)
